Lipid metabolism > fatty acid biosynthesis > acetyl-CoA generation
Beta vulgaris, MapMan bin assignment (PLAZA 5.0)

Identifier: 5.1.2
Parent bin: Lipid metabolism > fatty acid biosynthesis
Child terms with annotated genes: Lipid metabolism > fatty acid biosynthesis > acetyl-CoA generation > plastidial pyruvate kinase (3); Lipid metabolism > fatty acid biosynthesis > acetyl-CoA generation > plastidial pyruvate dehydrogenase complex (5); Lipid metabolism > fatty acid biosynthesis > acetyl-CoA generation > plastidial acetyl-CoA synthetase (2); Lipid metabolism > fatty acid biosynthesis > acetyl-CoA generation > malonyl-CoA decarboxylase (1)

Lipid metabolism > fatty acid biosynthesis > acetyl-CoA generation > plastidial pyruvate kinase (3):
EL10Ac5g10479, EL10Ac5g12153, EL10Ac3g05371

Lipid metabolism > fatty acid biosynthesis > acetyl-CoA generation > plastidial pyruvate dehydrogenase complex (5):
EL10Ac6g14435, EL10Ac3g05460, EL10Ac1g00072, EL10Ac8g19663, EL10Ac3g06767

Lipid metabolism > fatty acid biosynthesis > acetyl-CoA generation > plastidial acetyl-CoA synthetase (2):
EL10Ac1g01743, EL10Ac6g13914

Lipid metabolism > fatty acid biosynthesis > acetyl-CoA generation > malonyl-CoA decarboxylase (1):
EL10Ac8g20123
